Ascorbate and aldarate metabolism - Chiloscyllium punctatum (brownbanded bambooshark)
KEGG pathway cpun00053
Organism: Chiloscyllium punctatum (brownbanded bambooshark) (Eukaryotes > Animals > other Vertebrates > Cartilaginous fishes)
Derived from the reference map by orthology, which does not show that the pathway is active here.
Class: Metabolism > Carbohydrate metabolism

Ascorbate biosynthesis, animals, glucose-1P => ascorbate (module M00129, complete in this genome):
(1) D-Glucose 1-phosphate => UDP-glucose. UTP + D-Glucose 1-phosphate <=> Diphosphate + UDP-glucose (R00289, EC 2.7.7.9). Catalysed by UTP--glucose-1-phosphate uridylyltransferase: ugp2b (140483369).
(2) UDP-glucose => UDP-glucuronate. UDP-glucose + H2O + 2 NAD+ <=> UDP-glucuronate + 2 NADH + 2 H+ (R00286, EC 1.1.1.22). Catalysed by UDPglucose 6-dehydrogenase: ugdh (140475779), 140491863.
(3) UDP-glucuronate <=> beta-D-Glucuronoside. UDP-glucuronate + ROH <=> UDP + beta-D-Glucuronoside (R01383, EC 2.4.1.17). Catalysed by glucuronosyltransferase: 140481881, 140490617, 140491811.
(4) beta-D-Glucuronoside => D-Glucuronate. H2O + beta-D-Glucuronoside <=> D-Glucuronate + Alcohol (R01478, EC 3.2.1.31). Catalysed by beta-glucuronidase: gusb (140491426); klotho: kl (140481286).
(5) D-Glucuronate <=> L-Gulonate. L-Gulonate + NADP+ <=> D-Glucuronate + NADPH + H+ (R01481, EC 1.1.1.2). Catalysed by alcohol dehydrogenase (NADP+): akr1a1a (140478463), akr1a1b (140479947).
(6) L-Gulonate <=> L-Gulono-1,4-lactone. Reaction R02933. No gene is listed for this step.
(7) L-Gulono-1,4-lactone => Ascorbate. Reaction R03184 then R00647 or R10053. No gene is listed for this step.

UDP-GlcA biosynthesis, myo-inositol => GlcA => UDP-GlcA (module M00994, partly present):
(1) myo-Inositol => D-Glucuronate. myo-Inositol + Oxygen <=> D-Glucuronate + H2O (R01184, EC 1.13.99.1). Catalysed by inositol oxygenase: miox (140466918).
(2) D-Glucuronate <=> D-Glucuronate 1-phosphate. ATP + D-Glucuronate <=> ADP + D-Glucuronate 1-phosphate (R01476, EC 2.7.1.43). Catalysed by glucuronokinase: gkup (140494209).
(3) D-Glucuronate 1-phosphate => UDP-glucuronate. Reaction R01381. No gene is listed for this step.

Further reactions:
* UDP-glucuronate => D-Glucuronate. UDP-glucuronate + H2O <=> UDP + D-Glucuronate (R08615, EC 2.4.1.17). Catalysed by glucuronosyltransferase: 140481881, 140490617, 140491811.
* D-Glucuronolactone <=> D-Glucarate. D-Glucuronolactone + NAD+ + 2 H2O <=> D-Glucarate + NADH + H+ (R02957, EC 1.2.1.3). Catalysed by aldehyde dehydrogenase (NAD+): aldh16a1 (140489339), 140491575; aldehyde dehydrogenase family 9 member A1: aldh9a1a.1 (140479653); aldehyde dehydrogenase family 7 member A1: aldh7a1 (140486076).
* 2,5-Dioxopentanoate <=> 2-Oxoglutarate. 2,5-Dioxopentanoate + NADP+ + H2O <=> 2-Oxoglutarate + NADPH + H+ (R00264, EC 1.2.1.3). Catalysed by aldehyde dehydrogenase (NAD+): aldh16a1, 140491575.

Modules complete in this genome:
* Ascorbate biosynthesis, animals, glucose-1P => ascorbate (M00129)
